# Predicted complex ARL13B-CCDC42-TTI1
Organism: Homo sapiens
Complex Portal accession: CPX-11570

Components:
TTI1 (TELO2-interacting protein 1 homolog, UniProt O43156)
ARL13B (ADP-ribosylation factor-like protein 13B, UniProt Q3SXY8)
CCDC42 (Coiled-coil domain-containing protein 42, UniProt Q96M95)

hu.MAP: huMAP3_14976.1
Evidence: machine learning method evidence used in automatic assertion (ECO:0008004)